One subsystem of EMBL GEMs Octadecabacter arcticus 238, a genome-scale metabolic model of Octadecabacter arcticus 238: 5 reactions.
The model file names no subsystems; reactions are grouped by the subsystem or pathway that their identifiers have in BiGG, VMH, KEGG or MetaCyc, so a group may be only a fragment of its pathway.

1. Cyanate transport via proton symport
   Cyanate [extracellular space] + H+ [extracellular space] -> Cyanate [cytosol] + H+ [cytosol]

2. D-galactarte transport via proton symport, reversible
   D-Galactarate [extracellular space] + H+ [extracellular space] <-> D-Galactarate [cytosol] + H+ [cytosol]

3. 4-aminobutyrate/glutamate antiport
   4-Aminobutanoate [cytosol] + L-Glutamate [extracellular space] <-> L-Glutamate [cytosol] + 4-Aminobutanoate [extracellular space]

4. 3-hydroxycinnamic acid transport via proton symport, reversible
   3-hydroxycinnamic acid [extracellular space] + H+ [extracellular space] <-> 3-hydroxycinnamic acid [cytosol] + H+ [cytosol]

5. 3-(3-hydroxyphenyl)propionate transport via proton symport, reversible
   3-(3-hydroxy-phenyl)propionate [extracellular space] + H+ [extracellular space] <-> 3-(3-hydroxy-phenyl)propionate [cytosol] + H+ [cytosol]

Subsystem: Putative Transporters